Lipid A biosynthesis in Coxiella burnetii Dugway 5J108-111

Genome GCF_000017105.1 (Gammaproteobacteria); 8 of 9 orthologous groups present.

- LpxA, Acyl-[acyl carrier protein]--UDP-N-acetylglucosamine O-acyltransferase (COG1043; EC 2.3.1.129): CBUD_RS03160 (WP_005771657.1, 259 aa)
  a (3R)-hydroxyacyl-[ACP] + UDP-N-acetyl-alpha-D-glucosamine = a UDP-3-O-[(3R)-3-hydroxyacyl]-N-acetyl-alpha-D-glucosamine + holo-[ACP]
- LpxC, UDP-3-O-acyl-N-acetylglucosamine deacetylase (COG0774; EC 3.5.1.108): CBUD_RS09795 (WP_010957401.1, 303 aa)
  a UDP-3-O-[(3R)-3-hydroxyacyl]-N-acetyl-alpha-D-glucosamine + H2O = a UDP-3-O-[(3R)-3-hydroxyacyl]-alpha-D-glucosamine + acetate
- LpxD, UDP-3-O-[3-hydroxymyristoyl] glucosamine N-acyltransferase (COG1044; EC 2.3.1.191): CBUD_RS03150 (WP_005771660.1, 342 aa)
  a UDP-3-O-[(3R)-3-hydroxyacyl]-alpha-D-glucosamine + a (3R)-hydroxyacyl-[ACP] = a UDP-2-N,3-O-bis[(3R)-3-hydroxyacyl]-alpha-D-glucosamine + holo-[ACP] + H(+)
- LpxB, Lipid A disaccharide synthetase (COG0763; EC 2.4.1.182): CBUD_RS03185 (WP_043880846.1, 376 aa)
  a lipid X + a UDP-2-N,3-O-bis[(3R)-3-hydroxyacyl]-alpha-D-glucosamine = a lipid A disaccharide + UDP + H(+)
- LpxK, Tetraacyldisaccharide-1-P 4'-kinase (Lipid A 4'-kinase) (COG1663; EC 2.7.1.130): CBUD_RS04620 (WP_010957852.1, 325 aa)
  a lipid A disaccharide + ATP = a lipid IVA + ADP + H(+)
- KdsA, 3-deoxy-D-manno-octulosonic acid (KDO) 8-phosphate synthase (COG2877; EC 2.5.1.55): CBUD_RS01650 (WP_011996522.1, 280 aa)
  D-arabinose 5-phosphate + phosphoenolpyruvate + H2O = 3-deoxy-alpha-D-manno-2-octulosonate-8-phosphate + phosphate
- KdsB, CMP-2-keto-3-deoxyoctulosonic acid synthetase (COG1212; EC 2.7.7.38): CBUD_RS08005 (WP_010957604.1, 253 aa)
  3-deoxy-alpha-D-manno-oct-2-ulosonate + CTP = CMP-3-deoxy-beta-D-manno-octulosonate + diphosphate
- KdtA, 3-deoxy-D-manno-octulosonic-acid transferase (COG1519; EC 2.4.99.12;EC 2.4.99.13): CBUD_RS10180 (WP_043881071.1, 424 aa)
  a lipid IVA + CMP-3-deoxy-beta-D-manno-octulosonate = an alpha-Kdo-(2->6)-lipid IVA + CMP + H(+); an alpha-Kdo-(2->6)-lipid IVA + CMP-3-deoxy-beta-D-manno-octulosonate = an alpha-Kdo-(2->4)-alpha-Kdo-(2->6)-lipid IVA + CMP + H(+)
Not found in this genome: LpxP (COG1560)
